A KEGG organism pathway
Organism: Mycoplasma phocoenae (Prokaryotes > Bacteria > Mycoplasmatota > Mycoplasma)
The steps and any description are KEGG's general ones. This genome's genes are matched to them by orthology.
Only part of this genome's gene assignments is listed here.

Genes
eno (HGG69_00500): enolase 1/2/3 [K01689; EC 4.2.1.11]
dnaK (HGG69_01030): molecular chaperone DnaK [K04043]
rnr (HGG69_01640): ribonuclease R [K12573; EC 3.1.13.1]

Name of this pathway: RNA degradation - Mycoplasma phocoenae
KEGG pathway mphe03018
Class: Genetic Information Processing > Folding, sorting and degradation
